One subsystem of EMBL GEMs Natranaerobius thermophilus JW NM WN LF, a genome-scale metabolic model of Natranaerobius thermophilus JW NM WN LF: 4 reactions and 2 genes.
The model file names no subsystems; reactions are grouped by the subsystem or pathway that their identifiers have in BiGG, VMH, KEGG or MetaCyc, so a group may be only a fragment of its pathway.

reaction | equation | compartment | EC | gene rule | PMID
Deoxycytidine kinase | ATP + Deoxycytidine -> ADP + DCMP + H+ | cytosol | 2.7.1.145, 2.7.1.213, 2.7.1.74 | WP_012447155.1 | -
Deoxyinosine kinase | ATP + Deoxyinosine -> ADP + DIMP | cytosol | - | WP_012447155.1 | -
Phosphoribosylaminoimidazole synthetase | ATP + 2-(Formamido)-N1-(5-phospho-D-ribosyl)acetamidine -> ADP + 5-amino-1-(5-phospho-D-ribosyl)imidazole + H+ + Phosphate | cytosol | 6.3.3.1 | WP_012446939.1 | -
Uricase | 2 H2O + O2 + Urate -> Allantoin + CO2 + Hydrogen peroxide | cytosol | 1.7.3.3 | - | -

Subsystem: Nucleotides and nucleic acids